Organism: Pedobacter antarcticus 4BY. Proteins placed by automatic annotation (unreviewed entries).

Sub-pathway: L-serine from 3-phospho-D-glycerate
Step 2 of 3: phosphoserine transaminase (EC 2.6.1.52). Genes: serC (N180_07525, A0A081PKV8)
  O-phospho-L-serine + 2-oxoglutarate = 3-phosphooxypyruvate + L-glutamate [RHEA:14329]
  4-(phosphooxy)-L-threonine + 2-oxoglutarate = (R)-3-hydroxy-2-oxo-4-phosphooxybutanoate + L-glutamate [RHEA:16573]

Pathway: L-serine biosynthesis (amino-acid biosynthesis) in Pedobacter antarcticus 4BY.
